Organism: Flavobacterium urocaniciphilum. Proteins placed by automatic annotation (unreviewed entries).

Sub-pathway: glycine from L-serine
Step 1 of 1: glycine hydroxymethyltransferase (EC 2.1.2.1). Genes: glyA (SAMN05444005_10535, A0A1H9CR30)
  (6R)-5,10-methylene-5,6,7,8-tetrahydrofolate + glycine + H2O = (6S)-5,6,7,8-tetrahydrofolate + L-serine [RHEA:15481]

Pathway: glycine biosynthesis (amino-acid biosynthesis) in Flavobacterium urocaniciphilum.
